Protoporphyrin-IX biosynthesis in Romboutsia ilealis

Class: Porphyrin-containing compound metabolism. Proteins placed by automatic annotation (unreviewed entries).

Sub-pathway: 5-aminolevulinate from L-glutamyl-tRNA(Glu)
Step 1 of 2: glutamyl-tRNA reductase (EC 1.2.1.70). Genes: hemA (CRIB_2268, A0A1V1I3S7)
  (S)-4-amino-5-oxopentanoate + tRNA(Glu) + NADP(+) = L-glutamyl-tRNA(Glu) + NADPH + H(+) [RHEA:12344]
Step 2 of 2: glutamate-1-semialdehyde 2,1-aminomutase (EC 5.4.3.8). Genes: hemL (CRIB_2267, A0A1V1I421)
  (S)-4-amino-5-oxopentanoate = 5-aminolevulinate [RHEA:14265]

Sub-pathway: coproporphyrinogen-III from 5-aminolevulinate
Step 1 of 4: porphobilinogen synthase (EC 4.2.1.24). Genes: CRIB_2253 (A0A1V1I5G9)
  2 5-aminolevulinate = porphobilinogen + 2 H2O + H(+) [RHEA:24064]
